Organism: Amphritea atlantica. Proteins placed by automatic annotation (unreviewed entries).

Sub-pathway: N-formimidoyl-L-glutamate from L-histidine
Step 1 of 3: histidine ammonia-lyase (EC 4.3.1.3). Genes: hutH (SAMN03080615_01372, A0A1H9FPP3)
  L-histidine = trans-urocanate + NH4(+) [RHEA:21232]
Step 2 of 3: urocanate hydratase (EC 4.2.1.49). Genes: hutU (SAMN03080615_01373, A0A1H9FPR3)
  4-imidazolone-5-propanoate = trans-urocanate + H2O [RHEA:13101]
Step 3 of 3: imidazolonepropionase (EC 3.5.2.7). Genes: hutI (SAMN03080615_01375, A0A1H9FPQ2)
  4-imidazolone-5-propanoate + H2O = N-formimidoyl-L-glutamate [RHEA:23660]

Sub-pathway: L-glutamate from N-formimidoyl-L-glutamate (hydrolase route)
Step 1 of 1: formimidoylglutamase (EC 3.5.3.8). Genes: hutG (SAMN03080615_01374, A0A1H9FPT6)
  N-formimidoyl-L-glutamate + H2O = formamide + L-glutamate [RHEA:22492]

Pathway: L-histidine degradation into L-glutamate (amino-acid degradation) in Amphritea atlantica.
